RNA processing > pre-mRNA splicing > U2-type-intron-specific major spliceosome > U2 small nuclear ribonucleoprotein particle (snRNP) > splicing factor 3B complex > component SF3B3
Brassica oleracea, MapMan bin assignment (PLAZA 5.0)

Identifier: 16.2.1.2.4.3
Parent bin: RNA processing > pre-mRNA splicing > U2-type-intron-specific major spliceosome > U2 small nuclear ribonucleoprotein particle (snRNP) > splicing factor 3B complex

Genes assigned to this bin (1):
- BolC1t05325H
